A KEGG organism pathway
Organism: Ectobacillus sp. JY-23 (Prokaryotes > Bacteria > Bacilli > Ectobacillus)
Derived from the reference map by orthology, which does not show that the pathway is active here.

Reactions
  3-Hydroxy-3-(4-methylpent-3-en-1-yl)glutaryl-CoA => 7-Methyl-3-oxo-6-octenoyl-CoA. 3-Hydroxy-3-(4-methylpent-3-en-1-yl)glutaryl-CoA <=> 7-Methyl-3-oxo-6-octenoyl-CoA + Acetate (R08090, EC 4.1.3.4). Catalysed by hydroxymethylglutaryl-CoA lyase: MUG87_02130.
  7-Methyl-3-oxo-6-octenoyl-CoA => 5-Methylhex-4-enoyl-CoA. 7-Methyl-3-oxo-6-octenoyl-CoA + CoA <=> 5-Methylhex-4-enoyl-CoA + Acetyl-CoA (R08091, EC 2.3.1.16). Catalysed by acetyl-CoA acyltransferase: MUG87_05355, MUG87_10545.
  5-Methyl-3-oxo-4-hexenoyl-CoA => 3-Methylcrotonyl-CoA. 5-Methyl-3-oxo-4-hexenoyl-CoA + CoA <=> 3-Methylcrotonyl-CoA + Acetyl-CoA (R08095, EC 2.3.1.16). Catalysed by acetyl-CoA acyltransferase: MUG87_05355, MUG87_10545.

The pathway described above: Pinene, camphor and geraniol degradation - Ectobacillus sp. JY-23
KEGG pathway ecto00907
Class: Metabolism > Metabolism of terpenoids and polyketides
